Paraburkholderia_fungorum_MAG_05__testmultiplegenomes_RAST_fbamodel_SEED_model (TheMEMOLab/SalmonMicrobialGenomeAtlas_SMGA): Transport (part 1 of 3)
Organism: Paraburkholderia fungorum
169 reactions and 384 genes.
The model file names no subsystems; reactions are grouped by the subsystem or pathway that their identifiers have in BiGG, VMH, KEGG or MetaCyc, so a group may be only a fragment of its pathway.

reaction | equation | compartment | EC | gene rule | PMID
rxn05561_c0: Transport of dicarboxylates extracellular | H+ [extracellular_0] + Fumarate [extracellular_0] <-> H+ [cytosol_0] + Fumarate [cytosol_0] | several | 2.A.56.-.- | (Paraburkholderia_fungorum_MAG_05__testmultiplegenomes.RAST.CDS.5247 or Paraburkholderia_fungorum_MAG_05__testmultiplegenomes.RAST.CDS.4654 or Paraburkholderia_fungorum_MAG_05__testmultiplegenomes.RAST.CDS.7812) or (Paraburkholderia_fungorum_MAG_05__testmultiplegenomes.RAST.CDS.6036 or Paraburkholderia_fungorum_MAG_05__testmultiplegenomes.RAST.CDS.4017 or Paraburkholderia_fungorum_MAG_05__testmultiplegenomes.RAST.CDS.3093 or Paraburkholderia_fungorum_MAG_05__testmultiplegenomes.RAST.CDS.2032) | -
rxn05625_c0: nitrite transport in via proton symport reversible | H+ [extracellular_0] + Nitrite [extracellular_0] <-> H+ [cytosol_0] + Nitrite [cytosol_0] | several | - | Paraburkholderia_fungorum_MAG_05__testmultiplegenomes.RAST.CDS.6118 or Paraburkholderia_fungorum_MAG_05__testmultiplegenomes.RAST.CDS.8885 or Paraburkholderia_fungorum_MAG_05__testmultiplegenomes.RAST.CDS.6117 | -
rxn08734_c0: hydrogenase (ubiquinone-8: 2 protons) (periplasm) | 2 H+ [cytosol_0] + H2 [cytosol_0] + Ubiquinone-8 [cytosol_0] -> 2 H+ [extracellular_0] + Ubiquinol-8 [cytosol_0] | several | 1.18.99.1 | Paraburkholderia_fungorum_MAG_05__testmultiplegenomes.RAST.CDS.1934 and Paraburkholderia_fungorum_MAG_05__testmultiplegenomes.RAST.CDS.827 and (Paraburkholderia_fungorum_MAG_05__testmultiplegenomes.RAST.CDS.6016 or Paraburkholderia_fungorum_MAG_05__testmultiplegenomes.RAST.CDS.9606 or Paraburkholderia_fungorum_MAG_05__testmultiplegenomes.RAST.CDS.8262 or Paraburkholderia_fungorum_MAG_05__testmultiplegenomes.RAST.CDS.7586 or Paraburkholderia_fungorum_MAG_05__testmultiplegenomes.RAST.CDS.5398) | -
rxn09295_c0: NAD(P) transhydrogenase (periplasm) | NADH [cytosol_0] + NADP [cytosol_0] + 2 H+ [extracellular_0] -> NAD [cytosol_0] + NADPH [cytosol_0] + 2 H+ [cytosol_0] | several | 1.6.1.1 | Paraburkholderia_fungorum_MAG_05__testmultiplegenomes.RAST.CDS.4867 or (Paraburkholderia_fungorum_MAG_05__testmultiplegenomes.RAST.CDS.4866 or Paraburkholderia_fungorum_MAG_05__testmultiplegenomes.RAST.CDS.3701) or Paraburkholderia_fungorum_MAG_05__testmultiplegenomes.RAST.CDS.4868 | -
rxn05466_c0: Ammonia transport via diffusion | NH3 [extracellular_0] <-> NH3 [cytosol_0] | several | - | Paraburkholderia_fungorum_MAG_05__testmultiplegenomes.RAST.CDS.6714 or Paraburkholderia_fungorum_MAG_05__testmultiplegenomes.RAST.CDS.5256 | -
rxn05145_c0: phosphate transporting ATPase | H2O [cytosol_0] + ATP [cytosol_0] + Phosphate [extracellular_0] -> ADP [cytosol_0] + 2 Phosphate [cytosol_0] + H+ [cytosol_0] | several | 3.6.3.27, 3.A.1.7.-, 7.3.2.1 | (Paraburkholderia_fungorum_MAG_05__testmultiplegenomes.RAST.CDS.3933 or Paraburkholderia_fungorum_MAG_05__testmultiplegenomes.RAST.CDS.4471) or Paraburkholderia_fungorum_MAG_05__testmultiplegenomes.RAST.CDS.4472 or Paraburkholderia_fungorum_MAG_05__testmultiplegenomes.RAST.CDS.4474 or (Paraburkholderia_fungorum_MAG_05__testmultiplegenomes.RAST.CDS.7190 or Paraburkholderia_fungorum_MAG_05__testmultiplegenomes.RAST.CDS.1890 or Paraburkholderia_fungorum_MAG_05__testmultiplegenomes.RAST.CDS.8970) or Paraburkholderia_fungorum_MAG_05__testmultiplegenomes.RAST.CDS.4473 | -
rxn10114_c0: formate dehydrogenase (quinone-8: 2 protons) | Formate [cytosol_0] + 3 H+ [cytosol_0] + Ubiquinone-8 [cytosol_0] -> CO2 [cytosol_0] + 2 H+ [extracellular_0] + Ubiquinol-8 [cytosol_0] | several | 1.2.2.1 | (Paraburkholderia_fungorum_MAG_05__testmultiplegenomes.RAST.CDS.8421 or Paraburkholderia_fungorum_MAG_05__testmultiplegenomes.RAST.CDS.7743) and Paraburkholderia_fungorum_MAG_05__testmultiplegenomes.RAST.CDS.7744 and (Paraburkholderia_fungorum_MAG_05__testmultiplegenomes.RAST.CDS.7745 or Paraburkholderia_fungorum_MAG_05__testmultiplegenomes.RAST.CDS.7746) | -
rxn10122_c0: NADH dehydrogenase (ubiquinone-8 & 3.5 protons) | NADH [cytosol_0] + 4.5 H+ [cytosol_0] + Ubiquinone-8 [cytosol_0] -> NAD [cytosol_0] + 3.5 H+ [extracellular_0] + Ubiquinol-8 [cytosol_0] | several | 1.6.5.3 | Paraburkholderia_fungorum_MAG_05__testmultiplegenomes.RAST.CDS.8326 and Paraburkholderia_fungorum_MAG_05__testmultiplegenomes.RAST.CDS.8330 and Paraburkholderia_fungorum_MAG_05__testmultiplegenomes.RAST.CDS.8323 and Paraburkholderia_fungorum_MAG_05__testmultiplegenomes.RAST.CDS.8328 and Paraburkholderia_fungorum_MAG_05__testmultiplegenomes.RAST.CDS.8327 and Paraburkholderia_fungorum_MAG_05__testmultiplegenomes.RAST.CDS.8332 and (Paraburkholderia_fungorum_MAG_05__testmultiplegenomes.RAST.CDS.8321 or Paraburkholderia_fungorum_MAG_05__testmultiplegenomes.RAST.CDS.2942) and Paraburkholderia_fungorum_MAG_05__testmultiplegenomes.RAST.CDS.8320 and Paraburkholderia_fungorum_MAG_05__testmultiplegenomes.RAST.CDS.8325 and Paraburkholderia_fungorum_MAG_05__testmultiplegenomes.RAST.CDS.8324 and Paraburkholderia_fungorum_MAG_05__testmultiplegenomes.RAST.CDS.8329 and Paraburkholderia_fungorum_MAG_05__testmultiplegenomes.RAST.CDS.8331 and Paraburkholderia_fungorum_MAG_05__testmultiplegenomes.RAST.CDS.8322 and Paraburkholderia_fungorum_MAG_05__testmultiplegenomes.RAST.CDS.8333 | -
rxn05602_c0: L-lactate reversible transport via proton symport | H+ [extracellular_0] + L-Lactate [extracellular_0] <-> H+ [cytosol_0] + L-Lactate [cytosol_0] | several | - | Paraburkholderia_fungorum_MAG_05__testmultiplegenomes.RAST.CDS.2416 or Paraburkholderia_fungorum_MAG_05__testmultiplegenomes.RAST.CDS.6481 or Paraburkholderia_fungorum_MAG_05__testmultiplegenomes.RAST.CDS.6456 | -
rxn05312_c0: Inorganic phosphate transporter | Phosphate [cytosol_0] + H+ [cytosol_0] -> Phosphate [extracellular_0] + H+ [extracellular_0] | several | 2.A.20.-.- | Paraburkholderia_fungorum_MAG_05__testmultiplegenomes.RAST.CDS.1245 or Paraburkholderia_fungorum_MAG_05__testmultiplegenomes.RAST.CDS.476 | -
rxn05493_c0: Transport of a ketoglutarate extracellular | 2-Oxoglutarate [extracellular_0] + H+ [extracellular_0] <-> 2-Oxoglutarate [cytosol_0] + H+ [cytosol_0] | several | 2.A.1.6.- | Paraburkholderia_fungorum_MAG_05__testmultiplegenomes.RAST.CDS.512 | -
rxn05226_c0: D glucose transport via PEP Pyr PTS | D-Glucose [extracellular_0] + Phosphoenolpyruvate [cytosol_0] -> Pyruvate [cytosol_0] + D-glucose-6-phosphate [cytosol_0] | several | - | (Paraburkholderia_fungorum_MAG_05__testmultiplegenomes.RAST.CDS.5261 or Paraburkholderia_fungorum_MAG_05__testmultiplegenomes.RAST.CDS.8266) or Paraburkholderia_fungorum_MAG_05__testmultiplegenomes.RAST.CDS.5259 or (Paraburkholderia_fungorum_MAG_05__testmultiplegenomes.RAST.CDS.5260 or Paraburkholderia_fungorum_MAG_05__testmultiplegenomes.RAST.CDS.8266) | -
rxn05647_c0: salicin transport via PEP:Pyr PTS | Phosphoenolpyruvate [cytosol_0] + Salicin [extracellular_0] <-> Pyruvate [cytosol_0] + Salicin-6P [cytosol_0] | several | - | Paraburkholderia_fungorum_MAG_05__testmultiplegenomes.RAST.CDS.8266 or Paraburkholderia_fungorum_MAG_05__testmultiplegenomes.RAST.CDS.5261 | -
rxn05569_c0: D-glucosamine transport via PEP:Pyr PTS | Phosphoenolpyruvate [cytosol_0] + GLUM [extracellular_0] <-> Pyruvate [cytosol_0] + D-Glucosamine phosphate [cytosol_0] | several | - | Paraburkholderia_fungorum_MAG_05__testmultiplegenomes.RAST.CDS.5261 or Paraburkholderia_fungorum_MAG_05__testmultiplegenomes.RAST.CDS.8266 | -
rxn05560_c0: D-fructose transport via PEP:Pyr PTS | Phosphoenolpyruvate [cytosol_0] + D-Fructose [extracellular_0] <-> Pyruvate [cytosol_0] + D-fructose-1-phosphate [cytosol_0] | several | - | Paraburkholderia_fungorum_MAG_05__testmultiplegenomes.RAST.CDS.5261 or Paraburkholderia_fungorum_MAG_05__testmultiplegenomes.RAST.CDS.8266 | -
rxn05617_c0: mannitol transport via PEP:Pyr PTS | Phosphoenolpyruvate [cytosol_0] + D-Mannitol [extracellular_0] <-> Pyruvate [cytosol_0] + D-mannitol-1-phosphate [cytosol_0] | several | - | Paraburkholderia_fungorum_MAG_05__testmultiplegenomes.RAST.CDS.8266 or Paraburkholderia_fungorum_MAG_05__testmultiplegenomes.RAST.CDS.5261 | -
rxn05607_c0: maltose transport via PEP:Pyr PTS | Phosphoenolpyruvate [cytosol_0] + Maltose [extracellular_0] <-> Pyruvate [cytosol_0] + maltose-6-phosphate [cytosol_0] | several | - | Paraburkholderia_fungorum_MAG_05__testmultiplegenomes.RAST.CDS.8266 or Paraburkholderia_fungorum_MAG_05__testmultiplegenomes.RAST.CDS.5261 | -
rxn05655_c0: sucrose transport via PEP:Pyr PTS | Phosphoenolpyruvate [cytosol_0] + Sucrose [extracellular_0] <-> Pyruvate [cytosol_0] + 6-Phosphosucrose [cytosol_0] | several | - | Paraburkholderia_fungorum_MAG_05__testmultiplegenomes.RAST.CDS.8266 or Paraburkholderia_fungorum_MAG_05__testmultiplegenomes.RAST.CDS.5261 | -
rxn05567_c0: Galactitol transport via PEP:Pyr PTS | Phosphoenolpyruvate [cytosol_0] + Dulcose [extracellular_0] <-> Pyruvate [cytosol_0] + Galactitol 1-phosphate [cytosol_0] | several | - | Paraburkholderia_fungorum_MAG_05__testmultiplegenomes.RAST.CDS.5261 or Paraburkholderia_fungorum_MAG_05__testmultiplegenomes.RAST.CDS.8266 | -
rxn05485_c0: N-Acetyl-D-glucosamine transport via PEP:Pyr PTS | Phosphoenolpyruvate [cytosol_0] + N-Acetyl-D-glucosamine [extracellular_0] <-> Pyruvate [cytosol_0] + N-Acetyl-D-glucosamine 6-phosphate [cytosol_0] | several | - | Paraburkholderia_fungorum_MAG_05__testmultiplegenomes.RAST.CDS.5261 or Paraburkholderia_fungorum_MAG_05__testmultiplegenomes.RAST.CDS.8266 | -
rxn05501_c0: arbutin transport via PEP:Pyr PTS | Phosphoenolpyruvate [cytosol_0] + Ursin [extracellular_0] <-> Pyruvate [cytosol_0] + Arbutin-6P [cytosol_0] | several | - | Paraburkholderia_fungorum_MAG_05__testmultiplegenomes.RAST.CDS.8266 or Paraburkholderia_fungorum_MAG_05__testmultiplegenomes.RAST.CDS.5261 | -
rxn09242_c0: D-sorbitol transport via PEP:Pyr PTS (periplasm) | Phosphoenolpyruvate [cytosol_0] + Sorbitol [extracellular_0] <-> Pyruvate [cytosol_0] + Sorbitol 6-phosphate [cytosol_0] | several | - | Paraburkholderia_fungorum_MAG_05__testmultiplegenomes.RAST.CDS.5261 or Paraburkholderia_fungorum_MAG_05__testmultiplegenomes.RAST.CDS.8266 | -
rxn05610_c0: D-mannose transport via PEP:Pyr PTS | Phosphoenolpyruvate [cytosol_0] + D-Mannose [extracellular_0] <-> Pyruvate [cytosol_0] + D-mannose-6-phosphate [cytosol_0] | several | - | Paraburkholderia_fungorum_MAG_05__testmultiplegenomes.RAST.CDS.8266 or Paraburkholderia_fungorum_MAG_05__testmultiplegenomes.RAST.CDS.5261 | -
rxn02005_c0: trehalose transport via PEP:Pyr PTS | Phosphoenolpyruvate [cytosol_0] + TRHL [extracellular_0] <-> Pyruvate [cytosol_0] + Trehalose 6-phosphate [cytosol_0] | several | - | Paraburkholderia_fungorum_MAG_05__testmultiplegenomes.RAST.CDS.5261 or Paraburkholderia_fungorum_MAG_05__testmultiplegenomes.RAST.CDS.8266 | -
rxn05627_c0: nitrate transport in via proton symport | H+ [extracellular_0] + Nitrate [extracellular_0] -> H+ [cytosol_0] + Nitrate [cytosol_0] | several | - | Paraburkholderia_fungorum_MAG_05__testmultiplegenomes.RAST.CDS.6118 or Paraburkholderia_fungorum_MAG_05__testmultiplegenomes.RAST.CDS.8885 or Paraburkholderia_fungorum_MAG_05__testmultiplegenomes.RAST.CDS.6117 | -
rxn09003_c0: Nitrate reductase (Menaquinol-8) (periplasm) | 2 H+ [cytosol_0] + Nitrate [cytosol_0] + Menaquinol 8 [cytosol_0] -> H2O [cytosol_0] + 2 H+ [extracellular_0] + Nitrite [cytosol_0] + Menaquinone 8 [cytosol_0] | several | - | (Paraburkholderia_fungorum_MAG_05__testmultiplegenomes.RAST.CDS.6120 and Paraburkholderia_fungorum_MAG_05__testmultiplegenomes.RAST.CDS.6121 and Paraburkholderia_fungorum_MAG_05__testmultiplegenomes.RAST.CDS.6119 and Paraburkholderia_fungorum_MAG_05__testmultiplegenomes.RAST.CDS.6122) or Paraburkholderia_fungorum_MAG_05__testmultiplegenomes.RAST.CDS.8887 or Paraburkholderia_fungorum_MAG_05__testmultiplegenomes.RAST.CDS.8889 | -
rxn09001_c0: Nitrate reductase (Ubiquinol-8) (periplasm) | 2 H+ [cytosol_0] + Nitrate [cytosol_0] + Ubiquinol-8 [cytosol_0] -> H2O [cytosol_0] + 2 H+ [extracellular_0] + Nitrite [cytosol_0] + Ubiquinone-8 [cytosol_0] | several | 1.7.99.4 | (Paraburkholderia_fungorum_MAG_05__testmultiplegenomes.RAST.CDS.6120 and Paraburkholderia_fungorum_MAG_05__testmultiplegenomes.RAST.CDS.6121 and Paraburkholderia_fungorum_MAG_05__testmultiplegenomes.RAST.CDS.6122 and Paraburkholderia_fungorum_MAG_05__testmultiplegenomes.RAST.CDS.6119) or Paraburkholderia_fungorum_MAG_05__testmultiplegenomes.RAST.CDS.8887 | -
rxn14427_c0: Nitrate reductase cytochrome-c type (2 protons translocated) | 3 H+ [extracellular_0] + Nitrate [cytosol_0] + Cytochrome-C-red [cytosol_0] -> H2O [cytosol_0] + Nitrite [cytosol_0] + Cytochrome-C-ox [cytosol_0] | several | - | Paraburkholderia_fungorum_MAG_05__testmultiplegenomes.RAST.CDS.6120 or Paraburkholderia_fungorum_MAG_05__testmultiplegenomes.RAST.CDS.8888 or Paraburkholderia_fungorum_MAG_05__testmultiplegenomes.RAST.CDS.6121 or Paraburkholderia_fungorum_MAG_05__testmultiplegenomes.RAST.CDS.6122 or Paraburkholderia_fungorum_MAG_05__testmultiplegenomes.RAST.CDS.6119 or Paraburkholderia_fungorum_MAG_05__testmultiplegenomes.RAST.CDS.8887 or Paraburkholderia_fungorum_MAG_05__testmultiplegenomes.RAST.CDS.8889 | -
rxn05313_c0: phosphate transport inout via three Na plus symporter | Phosphate [extracellular_0] + 3 Na+ [extracellular_0] -> Phosphate [cytosol_0] + 3 Na+ [cytosol_0] | several | 2.A.58.-.- | Paraburkholderia_fungorum_MAG_05__testmultiplegenomes.RAST.CDS.5238 | -
rxn05468_c0: O2 transport via diffusion | O2 [extracellular_0] -> O2 [cytosol_0] | several | - | unknown gene | -
rxn05467_c0: CO2 transporter via diffusion | CO2 [extracellular_0] <-> CO2 [cytosol_0] | several | - | unknown gene | -
rxn10471_c0: Methane Transport | Methane [extracellular_0] <-> Methane [cytosol_0] | several | - | unknown gene | -
rxn05209_c0: Proton sodium antiport | 2 H+ [cytosol_0] + Na+ [extracellular_0] <-> 2 H+ [extracellular_0] + Na+ [cytosol_0] | several | - | Paraburkholderia_fungorum_MAG_05__testmultiplegenomes.RAST.CDS.4705 or Paraburkholderia_fungorum_MAG_05__testmultiplegenomes.RAST.CDS.4399 or Paraburkholderia_fungorum_MAG_05__testmultiplegenomes.RAST.CDS.471 or Paraburkholderia_fungorum_MAG_05__testmultiplegenomes.RAST.CDS.1139 or Paraburkholderia_fungorum_MAG_05__testmultiplegenomes.RAST.CDS.2419 or Paraburkholderia_fungorum_MAG_05__testmultiplegenomes.RAST.CDS.7294 or Paraburkholderia_fungorum_MAG_05__testmultiplegenomes.RAST.CDS.7294 or Paraburkholderia_fungorum_MAG_05__testmultiplegenomes.RAST.CDS.7114 or Paraburkholderia_fungorum_MAG_05__testmultiplegenomes.RAST.CDS.7311 or Paraburkholderia_fungorum_MAG_05__testmultiplegenomes.RAST.CDS.3455 or (Paraburkholderia_fungorum_MAG_05__testmultiplegenomes.RAST.CDS.1122 or Paraburkholderia_fungorum_MAG_05__testmultiplegenomes.RAST.CDS.1456) | -
rxn08691_c0: hydrogen transport via diffusion (extracellular to periplasm) | H2 [cytosol_0] <-> H2 [extracellular_0] | several | - | unknown gene | -
rxn05319_c0: H2Ot5 | H2O [extracellular_0] <-> H2O [cytosol_0] | several | - | Paraburkholderia_fungorum_MAG_05__testmultiplegenomes.RAST.CDS.8540 or Paraburkholderia_fungorum_MAG_05__testmultiplegenomes.RAST.CDS.7015 | -
rxn05156_c0: ornithine transport via ABC system | H2O [cytosol_0] + ATP [cytosol_0] + Ornithine [extracellular_0] -> ADP [cytosol_0] + Phosphate [cytosol_0] + Ornithine [cytosol_0] + H+ [cytosol_0] | several | 3.6.3.21 | Paraburkholderia_fungorum_MAG_05__testmultiplegenomes.RAST.CDS.5994 or (Paraburkholderia_fungorum_MAG_05__testmultiplegenomes.RAST.CDS.5995 or Paraburkholderia_fungorum_MAG_05__testmultiplegenomes.RAST.CDS.1360 or Paraburkholderia_fungorum_MAG_05__testmultiplegenomes.RAST.CDS.1423) or (Paraburkholderia_fungorum_MAG_05__testmultiplegenomes.RAST.CDS.1425 or Paraburkholderia_fungorum_MAG_05__testmultiplegenomes.RAST.CDS.5997 or Paraburkholderia_fungorum_MAG_05__testmultiplegenomes.RAST.CDS.1358) or (Paraburkholderia_fungorum_MAG_05__testmultiplegenomes.RAST.CDS.1424 or Paraburkholderia_fungorum_MAG_05__testmultiplegenomes.RAST.CDS.5996 or Paraburkholderia_fungorum_MAG_05__testmultiplegenomes.RAST.CDS.1359) | -
rxn05667_c0: Urea transport via facilitate diffusion | Urea [extracellular_0] <-> Urea [cytosol_0] | several | - | Paraburkholderia_fungorum_MAG_05__testmultiplegenomes.RAST.CDS.6042 | -
rxn05654_c0: Transport of succinate extracellular | Succinate [extracellular_0] + H+ [extracellular_0] <-> Succinate [cytosol_0] + H+ [cytosol_0] | several | 2.A.56.-.- | (Paraburkholderia_fungorum_MAG_05__testmultiplegenomes.RAST.CDS.7812 or Paraburkholderia_fungorum_MAG_05__testmultiplegenomes.RAST.CDS.4654 or Paraburkholderia_fungorum_MAG_05__testmultiplegenomes.RAST.CDS.5247) or (Paraburkholderia_fungorum_MAG_05__testmultiplegenomes.RAST.CDS.6036 or Paraburkholderia_fungorum_MAG_05__testmultiplegenomes.RAST.CDS.4017 or Paraburkholderia_fungorum_MAG_05__testmultiplegenomes.RAST.CDS.3093 or Paraburkholderia_fungorum_MAG_05__testmultiplegenomes.RAST.CDS.2032) | -
rxn12549_c0: 4-Hydroxybenzoate transport via proton symport | H+ [extracellular_0] + 4-Hydroxybenzoate [extracellular_0] <-> H+ [cytosol_0] + 4-Hydroxybenzoate [cytosol_0] | several | - | Paraburkholderia_fungorum_MAG_05__testmultiplegenomes.RAST.CDS.8189 or Paraburkholderia_fungorum_MAG_05__testmultiplegenomes.RAST.CDS.9488 or Paraburkholderia_fungorum_MAG_05__testmultiplegenomes.RAST.CDS.5500 or Paraburkholderia_fungorum_MAG_05__testmultiplegenomes.RAST.CDS.7733 or Paraburkholderia_fungorum_MAG_05__testmultiplegenomes.RAST.CDS.8199 or Paraburkholderia_fungorum_MAG_05__testmultiplegenomes.RAST.CDS.8194 or Paraburkholderia_fungorum_MAG_05__testmultiplegenomes.RAST.CDS.6779 | -
rxn05614_c0: L-methionine R-oxide transport via ABC system | H2O [cytosol_0] + ATP [cytosol_0] + L-methionine R-oxide [extracellular_0] -> ADP [cytosol_0] + Phosphate [cytosol_0] + H+ [cytosol_0] + L-methionine R-oxide [cytosol_0] | several | - | (Paraburkholderia_fungorum_MAG_05__testmultiplegenomes.RAST.CDS.6743 or Paraburkholderia_fungorum_MAG_05__testmultiplegenomes.RAST.CDS.4228 or Paraburkholderia_fungorum_MAG_05__testmultiplegenomes.RAST.CDS.7129 or Paraburkholderia_fungorum_MAG_05__testmultiplegenomes.RAST.CDS.5846 or Paraburkholderia_fungorum_MAG_05__testmultiplegenomes.RAST.CDS.8273) and (Paraburkholderia_fungorum_MAG_05__testmultiplegenomes.RAST.CDS.4227 or Paraburkholderia_fungorum_MAG_05__testmultiplegenomes.RAST.CDS.7132) | -
rxn10344_c0: Lead (Pb+2) ABC transporter | H2O [cytosol_0] + ATP [cytosol_0] + Pb [cytosol_0] -> ADP [cytosol_0] + Phosphate [cytosol_0] + H+ [cytosol_0] + Pb [extracellular_0] | several | - | Paraburkholderia_fungorum_MAG_05__testmultiplegenomes.RAST.CDS.9039 or Paraburkholderia_fungorum_MAG_05__testmultiplegenomes.RAST.CDS.2849 or Paraburkholderia_fungorum_MAG_05__testmultiplegenomes.RAST.CDS.8501 or Paraburkholderia_fungorum_MAG_05__testmultiplegenomes.RAST.CDS.8654 or Paraburkholderia_fungorum_MAG_05__testmultiplegenomes.RAST.CDS.8659 or Paraburkholderia_fungorum_MAG_05__testmultiplegenomes.RAST.CDS.6375 or Paraburkholderia_fungorum_MAG_05__testmultiplegenomes.RAST.CDS.7495 or Paraburkholderia_fungorum_MAG_05__testmultiplegenomes.RAST.CDS.2848 or Paraburkholderia_fungorum_MAG_05__testmultiplegenomes.RAST.CDS.3832 | -
rxn05167_c0: D xylose transport via ABC system | H2O [cytosol_0] + ATP [cytosol_0] + Xylose [extracellular_0] -> ADP [cytosol_0] + Phosphate [cytosol_0] + H+ [cytosol_0] + Xylose [cytosol_0] | several | - | (Paraburkholderia_fungorum_MAG_05__testmultiplegenomes.RAST.CDS.5654 or Paraburkholderia_fungorum_MAG_05__testmultiplegenomes.RAST.CDS.2150) or (Paraburkholderia_fungorum_MAG_05__testmultiplegenomes.RAST.CDS.5653 or Paraburkholderia_fungorum_MAG_05__testmultiplegenomes.RAST.CDS.2149) or (Paraburkholderia_fungorum_MAG_05__testmultiplegenomes.RAST.CDS.2148 or Paraburkholderia_fungorum_MAG_05__testmultiplegenomes.RAST.CDS.5652) | -
rxn11268_c0: phosphate ABC transporter permease protein | PPi [cytosol_0] + H+ [cytosol_0] -> PPi [extracellular_0] + H+ [extracellular_0] | several | - | Paraburkholderia_fungorum_MAG_05__testmultiplegenomes.RAST.CDS.1245 or Paraburkholderia_fungorum_MAG_05__testmultiplegenomes.RAST.CDS.476 | -
rxn05516_c0: Cadmium translocating P type ATPase | H2O [cytosol_0] + ATP [cytosol_0] + Cd2+ [cytosol_0] -> ADP [cytosol_0] + Phosphate [cytosol_0] + H+ [cytosol_0] + Cd2+ [extracellular_0] | several | 3.6.3.3, 3.6.3.46, 3.A.3.-.- | Paraburkholderia_fungorum_MAG_05__testmultiplegenomes.RAST.CDS.3832 or Paraburkholderia_fungorum_MAG_05__testmultiplegenomes.RAST.CDS.2848 or Paraburkholderia_fungorum_MAG_05__testmultiplegenomes.RAST.CDS.6375 or Paraburkholderia_fungorum_MAG_05__testmultiplegenomes.RAST.CDS.8659 or Paraburkholderia_fungorum_MAG_05__testmultiplegenomes.RAST.CDS.7495 or Paraburkholderia_fungorum_MAG_05__testmultiplegenomes.RAST.CDS.8654 or Paraburkholderia_fungorum_MAG_05__testmultiplegenomes.RAST.CDS.8501 or Paraburkholderia_fungorum_MAG_05__testmultiplegenomes.RAST.CDS.2849 or Paraburkholderia_fungorum_MAG_05__testmultiplegenomes.RAST.CDS.9039 | -
rxn05517_c0: cadminum transport out via antiport | H+ [extracellular_0] + K+ [extracellular_0] + Cd2+ [cytosol_0] <-> H+ [cytosol_0] + K+ [cytosol_0] + Cd2+ [extracellular_0] | several | - | Paraburkholderia_fungorum_MAG_05__testmultiplegenomes.RAST.CDS.8707 or Paraburkholderia_fungorum_MAG_05__testmultiplegenomes.RAST.CDS.4582 or Paraburkholderia_fungorum_MAG_05__testmultiplegenomes.RAST.CDS.4628 or Paraburkholderia_fungorum_MAG_05__testmultiplegenomes.RAST.CDS.8706 or Paraburkholderia_fungorum_MAG_05__testmultiplegenomes.RAST.CDS.3525 or Paraburkholderia_fungorum_MAG_05__testmultiplegenomes.RAST.CDS.4192 or Paraburkholderia_fungorum_MAG_05__testmultiplegenomes.RAST.CDS.6632 or Paraburkholderia_fungorum_MAG_05__testmultiplegenomes.RAST.CDS.849 or Paraburkholderia_fungorum_MAG_05__testmultiplegenomes.RAST.CDS.8574 | -
rxn08192_c0: Cob(1)alamin transport via ABC system (periplasm) | H2O [cytosol_0] + ATP [cytosol_0] + Cbl [extracellular_0] -> ADP [cytosol_0] + Phosphate [cytosol_0] + H+ [cytosol_0] + Cbl [cytosol_0] | several | 3.6.3.33 | (Paraburkholderia_fungorum_MAG_05__testmultiplegenomes.RAST.CDS.1970 and Paraburkholderia_fungorum_MAG_05__testmultiplegenomes.RAST.CDS.1268) or Paraburkholderia_fungorum_MAG_05__testmultiplegenomes.RAST.CDS.1274 | -
rxn05158_c0: ATP phosphohydrolase glycerol 3 phosphate importing | H2O [cytosol_0] + ATP [cytosol_0] + Glycerol-3-phosphate [extracellular_0] -> ADP [cytosol_0] + Phosphate [cytosol_0] + H+ [cytosol_0] + Glycerol-3-phosphate [cytosol_0] | several | 3.6.3.20, 7.6.2.j | (Paraburkholderia_fungorum_MAG_05__testmultiplegenomes.RAST.CDS.6452 or Paraburkholderia_fungorum_MAG_05__testmultiplegenomes.RAST.CDS.1044) or Paraburkholderia_fungorum_MAG_05__testmultiplegenomes.RAST.CDS.1047 or (Paraburkholderia_fungorum_MAG_05__testmultiplegenomes.RAST.CDS.1045 or Paraburkholderia_fungorum_MAG_05__testmultiplegenomes.RAST.CDS.4580) or (Paraburkholderia_fungorum_MAG_05__testmultiplegenomes.RAST.CDS.1046 or Paraburkholderia_fungorum_MAG_05__testmultiplegenomes.RAST.CDS.4284) | -
rxn05157_c0: Urea-ABC transport | H2O [cytosol_0] + ATP [cytosol_0] + Urea [extracellular_0] -> ADP [cytosol_0] + Phosphate [cytosol_0] + H+ [cytosol_0] + Urea [cytosol_0] | several | - | (Paraburkholderia_fungorum_MAG_05__testmultiplegenomes.RAST.CDS.6092 or Paraburkholderia_fungorum_MAG_05__testmultiplegenomes.RAST.CDS.7525 or Paraburkholderia_fungorum_MAG_05__testmultiplegenomes.RAST.CDS.2790 or Paraburkholderia_fungorum_MAG_05__testmultiplegenomes.RAST.CDS.7613 or Paraburkholderia_fungorum_MAG_05__testmultiplegenomes.RAST.CDS.9677 or Paraburkholderia_fungorum_MAG_05__testmultiplegenomes.RAST.CDS.9440) or (Paraburkholderia_fungorum_MAG_05__testmultiplegenomes.RAST.CDS.7523 or Paraburkholderia_fungorum_MAG_05__testmultiplegenomes.RAST.CDS.9675 or Paraburkholderia_fungorum_MAG_05__testmultiplegenomes.RAST.CDS.6090 or Paraburkholderia_fungorum_MAG_05__testmultiplegenomes.RAST.CDS.9438) or (Paraburkholderia_fungorum_MAG_05__testmultiplegenomes.RAST.CDS.9678 or Paraburkholderia_fungorum_MAG_05__testmultiplegenomes.RAST.CDS.2791 or Paraburkholderia_fungorum_MAG_05__testmultiplegenomes.RAST.CDS.7614 or Paraburkholderia_fungorum_MAG_05__testmultiplegenomes.RAST.CDS.6093 or Paraburkholderia_fungorum_MAG_05__testmultiplegenomes.RAST.CDS.9441) or (Paraburkholderia_fungorum_MAG_05__testmultiplegenomes.RAST.CDS.9679 or Paraburkholderia_fungorum_MAG_05__testmultiplegenomes.RAST.CDS.6094 or Paraburkholderia_fungorum_MAG_05__testmultiplegenomes.RAST.CDS.1789) or (Paraburkholderia_fungorum_MAG_05__testmultiplegenomes.RAST.CDS.2789 or Paraburkholderia_fungorum_MAG_05__testmultiplegenomes.RAST.CDS.9439 or Paraburkholderia_fungorum_MAG_05__testmultiplegenomes.RAST.CDS.7524 or Paraburkholderia_fungorum_MAG_05__testmultiplegenomes.RAST.CDS.9676 or Paraburkholderia_fungorum_MAG_05__testmultiplegenomes.RAST.CDS.7612 or Paraburkholderia_fungorum_MAG_05__testmultiplegenomes.RAST.CDS.6091) | -
rxn05514_c0: calcium transport in/out via proton antiporter | Ca2+ [cytosol_0] + H+ [extracellular_0] <-> Ca2+ [extracellular_0] + H+ [cytosol_0] | several | 2.A.19.-.- | Paraburkholderia_fungorum_MAG_05__testmultiplegenomes.RAST.CDS.6172 | -
rxn05161_c0: nonpolar amino acid transporting ATPase | H2O [cytosol_0] + ATP [cytosol_0] + L-Leucine [extracellular_0] -> ADP [cytosol_0] + Phosphate [cytosol_0] + H+ [cytosol_0] + L-Leucine [cytosol_0] | several | 3.6.3.22 | (Paraburkholderia_fungorum_MAG_05__testmultiplegenomes.RAST.CDS.7232 or Paraburkholderia_fungorum_MAG_05__testmultiplegenomes.RAST.CDS.4996) or (Paraburkholderia_fungorum_MAG_05__testmultiplegenomes.RAST.CDS.4995 or Paraburkholderia_fungorum_MAG_05__testmultiplegenomes.RAST.CDS.6060) or (Paraburkholderia_fungorum_MAG_05__testmultiplegenomes.RAST.CDS.6058 or Paraburkholderia_fungorum_MAG_05__testmultiplegenomes.RAST.CDS.2129) or (Paraburkholderia_fungorum_MAG_05__testmultiplegenomes.RAST.CDS.4838 or Paraburkholderia_fungorum_MAG_05__testmultiplegenomes.RAST.CDS.6952 or Paraburkholderia_fungorum_MAG_05__testmultiplegenomes.RAST.CDS.2972) or (Paraburkholderia_fungorum_MAG_05__testmultiplegenomes.RAST.CDS.6951 or Paraburkholderia_fungorum_MAG_05__testmultiplegenomes.RAST.CDS.4839 or Paraburkholderia_fungorum_MAG_05__testmultiplegenomes.RAST.CDS.2973) or (Paraburkholderia_fungorum_MAG_05__testmultiplegenomes.RAST.CDS.7231 or Paraburkholderia_fungorum_MAG_05__testmultiplegenomes.RAST.CDS.4997) or (Paraburkholderia_fungorum_MAG_05__testmultiplegenomes.RAST.CDS.4994 or Paraburkholderia_fungorum_MAG_05__testmultiplegenomes.RAST.CDS.2792 or Paraburkholderia_fungorum_MAG_05__testmultiplegenomes.RAST.CDS.7233 or Paraburkholderia_fungorum_MAG_05__testmultiplegenomes.RAST.CDS.6061 or Paraburkholderia_fungorum_MAG_05__testmultiplegenomes.RAST.CDS.7615) | -
rxn05243_c0: Branched chain amino acid:H+ symporter (Leucine) | H+ [extracellular_0] + L-Leucine [extracellular_0] <-> L-Leucine [cytosol_0] + H+ [cytosol_0] | several | - | unknown gene | -
rxn05539_c0: oligopeptide transporting ATPase | H2O [cytosol_0] + ATP [cytosol_0] + Cys-Gly [extracellular_0] -> ADP [cytosol_0] + Phosphate [cytosol_0] + H+ [cytosol_0] + Cys-Gly [cytosol_0] | several | 3.6.3.23, 3.A.1.5.- | Paraburkholderia_fungorum_MAG_05__testmultiplegenomes.RAST.CDS.7090 or Paraburkholderia_fungorum_MAG_05__testmultiplegenomes.RAST.CDS.7092 or (Paraburkholderia_fungorum_MAG_05__testmultiplegenomes.RAST.CDS.7087 or Paraburkholderia_fungorum_MAG_05__testmultiplegenomes.RAST.CDS.7088) or (Paraburkholderia_fungorum_MAG_05__testmultiplegenomes.RAST.CDS.7089 or Paraburkholderia_fungorum_MAG_05__testmultiplegenomes.RAST.CDS.6746) or (Paraburkholderia_fungorum_MAG_05__testmultiplegenomes.RAST.CDS.6744 or Paraburkholderia_fungorum_MAG_05__testmultiplegenomes.RAST.CDS.7091) | -